One subsystem of 451644.16 (emmamglass/ProbioticsAndWomensHealth), a genome-scale metabolic model of Mycolicibacterium senegalense: 7 reactions and 9 genes.
The model file names no subsystems; reactions are grouped by the subsystem or pathway that their identifiers have in BiGG, VMH, KEGG or MetaCyc, so a group may be only a fragment of its pathway.
Identifiers like myv:G155_23055 are KEGG genes, often of other species, which seem to stand in for this genome's matching genes.

- (+)-7-Isojasmonic acid CoA + Acetyl-CoA ⇌ 3-Oxo-OPC4-CoA + CoA in the cytosol. rxn07689 (EC 2.3.1.16), encoded by myv:G155_23055 or myv:G155_20710 or mthn:4412656_01426 or mft:XA26_28200 or myv:G155_20900 or myv:G155_22575.
- OPC6-CoA + Acetyl-CoA ⇌ 3-Oxo-OPC8-CoA + CoA in the cytosol. rxn07681 (EC 2.3.1.16), encoded by myv:G155_23055 or myv:G155_20710 or mthn:4412656_01426 or mft:XA26_28200 or myv:G155_20900 or myv:G155_22575.
- OPC4-CoA + Acetyl-CoA ⇌ 3-Oxo-OPC6-CoA + CoA in the cytosol. rxn07685 (EC 2.3.1.16), encoded by myv:G155_23055 or myv:G155_20710 or mthn:4412656_01426 or mft:XA26_28200 or myv:G155_20900 or myv:G155_22575.
- FAD + OPC4-CoA ⇌ trans-2-Enoyl-OPC4-CoA + FADH2 in the cytosol. rxn07686 (EC 1.3.3.6), encoded by myv:G155_19035 or cdo:CDOO_09020.
- OPC8-CoA + FAD ⇌ trans-2-Enoyl-OPC8-CoA + FADH2 in the cytosol. rxn07678 (EC 1.3.3.6), encoded by myv:G155_19035 or cdo:CDOO_09020.
- FAD + OPC6-CoA ⇌ trans-2-Enoyl-OPC6-CoA + FADH2 in the cytosol. rxn07682 (EC 1.3.3.6), encoded by myv:G155_19035 or cdo:CDOO_09020.
- Jasmonate + S-Adenosyl-L-methionine ⇌ Methyl jasmonate + S-Adenosyl-homocysteine in the cytosol. S-adenosyl-L-methionine:jasmonate O-methyltransferase (EC 2.1.1.141), encoded by syg:sync_1445.

Genes: myv:G155_23055, myv:G155_20710, mthn:4412656_01426, mft:XA26_28200, myv:G155_20900, myv:G155_22575, myv:G155_19035, cdo:CDOO_09020, syg:sync_1445

Subsystem: alpha-Linolenic acid metabolism